Biotin biosynthesis II

Organism: Vigna radiata
Source: Plant Reactome R-VRA-1119610; GO: biotin biosynthetic process (GO:0009102)

Inferred computationally, by protein orthology, from the curated rice pathway; names of forms and residue numbers follow that pathway's proteins.

Parent pathway: Cofactor biosyntheses

Steps in order:

(1) 8-amino-7-oxononanoate synthase
Reaction: pimeloyl-CoA + L-Ala -> 7-keto-8-aminopelargonate + CO2 + CoA-SH
Location: cytosol
Enzyme or catalyst: 8-amino-7-oxononanoate synthase, 8-amino-7-oxononanoate synthase activity (EC 2.3.1.47)
Where:
  L-Ala = L-alanine zwitterion
  7-keto-8-aminopelargonate = 8-amino-7-oxononanoic acid
  CoA-SH = coenzyme A(4-)
  8-amino-7-oxononanoate synthase = any of LOC106764983, Homologues of Threonine aldolase, LOC106770976
  Homologues of Threonine aldolase = any of LOC106754043, LOC106772755
Followed by: step 2

(2) adenosylmethionine--8-amino-7-oxononanoate aminotransferase
Reaction: 7-keto-8-aminopelargonate + AdoMet -> S-adenosyl-4-methylthio-2-oxobutanoate + 7,8-diaminopelargonate
Location: cytosol
Enzyme or catalyst: adenosylmethionine--8-amino-7-oxononanoate transaminase, S-adenosyl-L-methionine:8-amino-7-oxononanoate transaminase activity (EC 2.6.1.62)
Where:
  AdoMet = S-adenosyl-L-methionine zwitterion
  S-adenosyl-4-methylthio-2-oxobutanoate = S-adenosyl-4-methylthio-2-oxobutanoic acid
  7,8-diaminopelargonate = 7,8-diaminononanoic acid
  adenosylmethionine--8-amino-7-oxononanoate transaminase = any of LOC106756560, Homologues of aminotransferase (LOC_OS05G39770.1), LOC106765524, LOC106769165
  Homologues of aminotransferase (LOC_OS05G39770.1) = any of LOC106758593, LOC106774302

(3) biotin synthase
Reaction: a sulfurated sulfur donor + a sulfur donor + dethiobiotin -> an unsulfurated sulfur acceptor + 9-mercaptodethiobiotin
Location: cytosol
Enzyme or catalyst: LOC106775897, biotin synthase activity (EC 2.8.1.6)
Followed by: step 4

(4) biotin synthase
Reaction: 9-mercaptodethiobiotin -> Btn
Location: cytosol
Enzyme or catalyst: LOC106775897, biotin synthase activity (EC 2.8.1.6)
Where:
  Btn = biotin

Participating genes (10): LOC106754043, LOC106756560, LOC106758593, LOC106764983, LOC106765524, LOC106769165, LOC106770976, LOC106772755, LOC106774302, LOC106775897